Organism: Zea mays
Source: MapMan bin assignment (PLAZA 5.0)

Genes assigned to this bin (1):
- LOC100282530 (uncharacterized LOC100282530)

MapMan bin: RNA processing > pre-mRNA splicing > spliceosome-associated non-snRNP MOS4-associated complex (MAC) > associated components > component ISY1/MAC8
Identifier: 16.2.5.2.4
Parent bin: RNA processing > pre-mRNA splicing > spliceosome-associated non-snRNP MOS4-associated complex (MAC) > associated components
